Nucleotide-sugar metabolism in Lactobacillus kimbladii

Class: Carbohydrate metabolism. Proteins placed by automatic annotation (unreviewed entries).

Member: UTP--glucose-1-phosphate uridylyltransferase (EC 2.7.7.9). Genes: JF75_06390 (A0A0F4LKC5)
  alpha-D-glucose 1-phosphate + UTP + H(+) = UDP-alpha-D-glucose + diphosphate [RHEA:19889]
